Pantothenate and CoA biosynthesis - Moraxella catarrhalis 25239
KEGG pathway mcat00770
Organism: Moraxella catarrhalis 25239 (Prokaryotes > Bacteria > other Gammaproteobacteria > Moraxella)
Genes are placed on KEGG's reference pathway by orthology. The organism may not use every step.
Class: Metabolism > Metabolism of cofactors and vitamins

Coenzyme A biosynthesis, pantothenate => CoA (module M00120, complete in this genome):
(1) Pantothenate => D-4'-Phosphopantothenate. ATP + Pantothenate <=> ADP + D-4'-Phosphopantothenate (R03018, EC 2.7.1.33). Catalysed by type III pantothenate kinase: coaX (MC25239_00295).
(2) D-4'-Phosphopantothenate => (R)-4'-Phosphopantothenoyl-L-cysteine. CTP + D-4'-Phosphopantothenate + L-Cysteine <=> CMP + Diphosphate + (R)-4'-Phosphopantothenoyl-L-cysteine (R04231, EC 6.3.2.5). Catalysed by phosphopantothenoylcysteine decarboxylase / phosphopantothenate---cysteine ligase: coaBC (MC25239_01348).
(3) (R)-4'-Phosphopantothenoyl-L-cysteine => Pantetheine 4'-phosphate. (R)-4'-Phosphopantothenoyl-L-cysteine <=> Pantetheine 4'-phosphate + CO2 (R03269, EC 4.1.1.36). Catalysed by phosphopantothenoylcysteine decarboxylase / phosphopantothenate---cysteine ligase: coaBC.
(4) Pantetheine 4'-phosphate <=> Dephospho-CoA. ATP + Pantetheine 4'-phosphate <=> Diphosphate + Dephospho-CoA (R03035, EC 2.7.7.3). Catalysed by pantetheine-phosphate adenylyltransferase: coaD (MC25239_01627).
(5) Dephospho-CoA => CoA. ATP + Dephospho-CoA <=> ADP + CoA (R00130, EC 2.7.1.24). Catalysed by dephospho-CoA kinase: coaE (MC25239_00146).

Pantothenate biosynthesis, valine/L-aspartate => pantothenate (module M00119, partly present):
(1) L-Valine <=> 3-Methyl-2-oxobutanoic acid. L-Valine + 2-Oxoglutarate <=> 3-Methyl-2-oxobutanoic acid + L-Glutamate (R01214, EC 2.6.1.42). Catalysed by branched-chain amino acid aminotransferase: ilvE (MC25239_01112).
(2) 3-Methyl-2-oxobutanoic acid => 2-Dehydropantoate. 5,10-Methylenetetrahydrofolate + 3-Methyl-2-oxobutanoic acid + H2O <=> Tetrahydrofolate + 2-Dehydropantoate (R01226, EC 2.1.2.11). Catalysed by 3-methyl-2-oxobutanoate hydroxymethyltransferase: panB (MC25239_01742).
(3) 2-Dehydropantoate <=> (R)-Pantoate. Reaction R02472. No gene is listed for this step.
(4) New starting compound: L-Aspartate => beta-Alanine. L-Aspartate <=> beta-Alanine + CO2 (R00489, EC 4.1.1.11). Catalysed by aspartate 1-decarboxylase: panD (MC25239_00860).
(5) (R)-Pantoate + beta-Alanine => Pantothenate. ATP + (R)-Pantoate + beta-Alanine <=> AMP + Diphosphate + Pantothenate (R02473, EC 6.3.2.1). Catalysed by pantoate--beta-alanine ligase: panC (MC25239_01741).

Further reactions:
* Pantetheine 4'-phosphate <=> Dephospho-CoA. Dephospho-CoA + H2O <=> Pantetheine 4'-phosphate + AMP (R03036, EC 3.6.1.9). Catalysed by nucleoside triphosphate diphosphatase: mazG (MC25239_01746).
* CoA + Apo-[acyl-carrier protein] => Acyl-carrier protein + Adenosine 3',5'-bisphosphate. CoA + Apo-[acyl-carrier protein] <=> Adenosine 3',5'-bisphosphate + Acyl-carrier protein (R01625, EC 2.7.8.-). Catalysed by 4'-phosphopantetheinyl transferase: MC25239_01337.
* Pyruvate => (S)-2-Acetolactate. (S)-2-Acetolactate + CO2 <=> 2 Pyruvate (R00226, EC 2.2.1.6). Catalysed by acetolactate synthase I/II/III large subunit: ilvI (MC25239_01480); acetolactate synthase I/III small subunit: ilvH (MC25239_01479).
* (S)-2-Acetolactate => (R)-2,3-Dihydroxy-3-methylbutanoate. (R)-2,3-Dihydroxy-3-methylbutanoate + NADP+ <=> (S)-2-Acetolactate + NADPH + H+ (R04439, EC 1.1.1.86). Catalysed by ketol-acid reductoisomerase: ilvC (MC25239_01478).
* (R)-2,3-Dihydroxy-3-methylbutanoate => 3-Methyl-2-oxobutanoic acid. (R)-2,3-Dihydroxy-3-methylbutanoate <=> 3-Methyl-2-oxobutanoic acid + H2O (R04441, EC 4.2.1.9). Catalysed by dihydroxy-acid dehydratase: ilvD (MC25239_00481).
* Pantetheine => Pantetheine 4'-phosphate. ATP + Pantetheine <=> ADP + Pantetheine 4'-phosphate (R02971, EC 2.7.1.33). Catalysed by type III pantothenate kinase: coaX.
* N-((R)-Pantothenoyl)-L-cysteine => (R)-4'-Phosphopantothenoyl-L-cysteine. ATP + N-((R)-Pantothenoyl)-L-cysteine <=> ADP + (R)-4'-Phosphopantothenoyl-L-cysteine (R04391, EC 2.7.1.33). Catalysed by type III pantothenate kinase: coaX.

Modules complete in this genome:
* Valine/isoleucine biosynthesis, pyruvate => valine / 2-oxobutanoate => isoleucine (M00019)
* Coenzyme A biosynthesis, pantothenate => CoA (M00120)
